Phospholipid metabolism in Qipengyuania atrilutea

Class: Lipid metabolism. Proteins placed by automatic annotation (unreviewed entries).

Member: acyl phosphate:glycerol-3-phosphate acyltransferase (EC 2.3.1.275). Genes: plsY (HUV48_03820, A0A850H0A5)
  an acyl phosphate + sn-glycerol 3-phosphate = a 1-acyl-sn-glycero-3-phosphate + phosphate [RHEA:34075]
Member: phosphate acyltransferase (EC 2.3.1.274). Genes: plsX (HUV48_01365, A0A850H3L3)
  a fatty acyl-[ACP] + phosphate = an acyl phosphate + holo-[ACP] [RHEA:42292]
